Phosphatidylethanolamine biosynthesis in Clostridium thermopalmarium DSM 5974

Class: Phospholipid metabolism. Proteins placed by automatic annotation (unreviewed entries).

Sub-pathway: phosphatidylethanolamine from CDP-diacylglycerol
Step 2 of 2: phosphatidylserine decarboxylase (EC 4.1.1.65). Genes: psd (CPAL_16950, A0A2T0AQP5)
  a 1,2-diacyl-sn-glycero-3-phospho-L-serine + H(+) = a 1,2-diacyl-sn-glycero-3-phosphoethanolamine + CO2 [RHEA:20828]
